MapMan bin: Coenzyme metabolism > prenylquinone biosynthesis > ubiquinone biosynthesis
Species: Malus domestica
Database: MapMan bin assignment (PLAZA 5.0)
Identifier: 7.8.3
Parent bin: Coenzyme metabolism > prenylquinone biosynthesis
Child terms with annotated genes: Coenzyme metabolism > prenylquinone biosynthesis > ubiquinone biosynthesis > 4-hydroxybenzoate:polyprenyl diphosphate transferase (COQ2) (3); Coenzyme metabolism > prenylquinone biosynthesis > ubiquinone biosynthesis > hexaprenyldihydroxybenzoate O-methyltransferase (COQ3) (2); Coenzyme metabolism > prenylquinone biosynthesis > ubiquinone biosynthesis > C-methyltransferase (COQ5) (2); Coenzyme metabolism > prenylquinone biosynthesis > ubiquinone biosynthesis > hydroxylase (COQ6) (2)

Coenzyme metabolism > prenylquinone biosynthesis > ubiquinone biosynthesis > 4-hydroxybenzoate:polyprenyl diphosphate transferase (COQ2) (3):
MD15G1355200 MD11G1112600 MD11G1112700

Coenzyme metabolism > prenylquinone biosynthesis > ubiquinone biosynthesis > hexaprenyldihydroxybenzoate O-methyltransferase (COQ3) (2):
MD17G1142800 MD09G1156300

Coenzyme metabolism > prenylquinone biosynthesis > ubiquinone biosynthesis > C-methyltransferase (COQ5) (2):
MD13G1245000 MD03G1036000

Coenzyme metabolism > prenylquinone biosynthesis > ubiquinone biosynthesis > hydroxylase (COQ6) (2):
- MD06G1096300
- MD14G1116500
